Organism: Methylomonas koyamae. Proteins placed by automatic annotation (unreviewed entries).

Member: preQ1 synthase (EC 1.7.1.13). Genes: queF (A1355_21830, A0A177P054)
  7-aminomethyl-7-carbaguanine + 2 NADP(+) = 7-cyano-7-carbaguanine + 2 NADPH + 3 H(+) [RHEA:13409]
Member: tRNA-guanosine(34) preQ1 transglycosylase (EC 2.4.2.29). Genes: tgt (A1355_01570, A0A177P044)
  7-aminomethyl-7-carbaguanine + guanosine(34) in tRNA = 7-aminomethyl-7-carbaguanosine(34) in tRNA + guanine [RHEA:24104]
Member: S-adenosylmethionine:tRNA ribosyltransferase-isomerase (EC 2.4.99.17). Genes: queA (A1355_22720, A0A177NY06)
  7-aminomethyl-7-carbaguanosine(34) in tRNA + S-adenosyl-L-methionine = epoxyqueuosine(34) in tRNA + adenine + L-methionine + 2 H(+) [RHEA:32155]
Member: epoxyqueuosine reductase (EC 1.17.99.6). Genes: queG (A1355_21245, A0A177P390)
  epoxyqueuosine(34) in tRNA + AH2 = queuosine(34) in tRNA + A + H2O [RHEA:32159]

Pathway: tRNA-queuosine biosynthesis (trna modification) in Methylomonas koyamae.
